Amino sugar and nucleotide sugar metabolism in Macaca mulatta
Subsystem of 9544 (GEMsforTrophicLevels), a genome-scale metabolic model of Macaca mulatta. It holds 37 reactions and 30 genes.

reaction | equation | compartment | EC | gene rule | PMID
HMR_3986 | 2 chitin-component + H2O => chitobiose | extracellular | - | CHIT1 or CHIA | 17267599
HMR_3988 | chitobiose + H2O => 2 N-acetylglucosamine | lysosome | 3.2.1.52 | HEXD or HEXB or HEXA | 10481922, 2423070, 6219664, 758959
UDP-D-Glucuronate Carboxy-Lyase (UDP-D-Xylose-Forming) | H+ + UDP-glucuronate => CO2 + UDP-xylose | endoplasmic reticulum | 4.1.1.35 | UXS1 | 11877387
HMR_4494 | ATP + glucosamine => ADP + glucosamine-6-phosphate + H+ | cytosol | 2.7.1.1 | GCK or HK3 or HKDC1 or HK2 or HK1 | 16906315, 7061426, 7150652, 8717435
HMR_4299 | glucosamine-6-phosphate + H2O => fructose-6-phosphate + H+ + NH3 | cytosol | 3.5.99.6 | GNPDA2 or GNPDA1 | 10481053, 12965206, 14484386, 7577655
HMR_4300 | fructose-6-phosphate + glutamine => glucosamine-6-phosphate + glutamate | cytosol | 2.6.1.16 | GFPT2 or GFPT1 | 10806197, 1247594
HMR_4628 | acetyl-CoA + glucosamine-6-phosphate => CoA + H+ + N-acetylglucosamine-6-phosphate | cytosol | 2.3.1.4 | GNPNAT1 | 10777580, 13428743, 2390284
HMR_4631 | N-acetylglucosamine-6-phosphate => N-acetylglucosamine-1-phosphate | cytosol | 5.4.2.3 | PGM3 | 11004509, 1149741
HMR_4158 | H+ + N-acetylglucosamine-1-phosphate + UTP => PPi + UDP-N-acetylglucosamine | cytosol | 2.7.7.23 | UAP1 or UAP1L1 | 6303311
HMR_4159 | UDP-N-acetyl-D-galactosamine <=> UDP-N-acetylglucosamine | cytosol | 5.1.3.7 | GALE | 11841944, 2820646, 656081
HMR_4526 | H2O + UDP-N-acetylglucosamine => H+ + N-acetyl-D-mannosamine + UDP | cytosol | 5.1.3.14 | GNE | 10431835, 15748884, 3740419, 4337336, 5063602, 5417402, 9305887, 9305888
HMR_4527 | N-acetyl-D-mannosamine <=> N-acetylglucosamine | cytosol | 5.1.3.8 | RENBP | 10502668, 11098137, 3977862, 3995085, 6303311, 9990133
HMR_4524 | ATP + N-acetylglucosamine => ADP + H+ + N-acetylglucosamine-6-phosphate | cytosol | 2.7.1.59 | NAGK | 10824116, 9523722
HMR_4528 | ATP + N-acetyl-D-mannosamine => ADP + H+ + N-acetylmannosamine-6-phosphate | cytosol | 2.7.1.60 | GNE | 10431835, 6303311
HMR_4529 | H2O + N-acetylmannosamine-6-phosphate + PEP => N-acetylneuraminate-9-phosphate + Pi | cytosol | 2.5.1.56, 2.5.1.57 | NANS | 10749855, 11886839, 3977862, 6093772
HMR_4530 | H2O + N-acetylneuraminate-9-phosphate => N-acetylneuraminate + Pi | cytosol | 3.1.3.29 | NANP | 16237198, 6093772, 6651781
HMR_4531 | H+ + N-acetylneuraminate + NADH + O2 => H2O + NAD+ + neungc | cytosol | 1.14.18.2 | - | 11522391, 12192086
HMR_4532 | CMP-neuNGc + PPi <=> CTP + neungc | cytosol | 2.7.7.43 | CMAS | 1577759, 422125, 4288894, 4803836, 9689047
HMR_8377 | CTP + N-acetylneuraminate => CMP-N-acetylneuraminate + PPi | cytosol | 2.7.7.43 | CMAS | -
HMR_8373 | N-acetyl-D-mannosamine + pyruvate <=> N-acetylneuraminate | cytosol | - | NPL | -
HMR_4525 | H2O + UDP-N-acetylglucosamine => H+ + N-acetyl-D-mannosamine + UDP | endoplasmic reticulum | 5.1.3.14 | GNE | 10431835, 15748884, 3740419, 4337336, 5063602, 5417402, 9305887, 9305888
HMR_4533 | CMP-neuNGc + H2O + NAD+ => CMP-N-acetylneuraminate + H+ + NADH + O2 | cytosol | 1.14.18.2 | - | 11211935, 2249689, 8112313
HMR_4534 | CMP-neuNGc + H2O + NADP+ => CMP-N-acetylneuraminate + H+ + NADPH + O2 | cytosol | 1.14.18.2 | - | 10052592, 1964451, 2249689
HMR_4536 | CMP-N-acetylneuraminate + PPi <=> CTP + N-acetylneuraminate | nucleus | 2.7.7.43 | CMAS | 6084482, 9689047
HMR_7696 | dTTP + glucose-1-phosphate + H+ => dTDP-glucose + PPi | cytosol | - | - | -
HMR_7697 | dTDP-glucose => 4,6-dideoxy-4-oxo-dTDP-D-glucose + H2O | cytosol | 4.2.1.46 | TGDS | -
HMR_8674 | 4,6-dideoxy-4-oxo-dTDP-D-glucose => dTDP-4-dehydro-6-deoxy-L-mannose | cytosol | - | - | -
HMR_8675 | dTDP-4-dehydro-6-deoxy-L-mannose + H+ + NADPH => dTDP-6-deoxy-L-mannose + NADP+ | cytosol | - | - | -
HMR_7698 | dTDP-galactose <=> dTDP-glucose | cytosol | 5.1.3.2 | GALE | -
HMR_8366 | ATP + N-acetylgalactosamine => ADP + H+ + N-acetylgalactosamine-1-phosphate | cytosol | - | - | -
HMR_8368 | H+ + N-acetylgalactosamine-1-phosphate + UTP => PPi + UDP-N-acetyl-D-galactosamine | cytosol | - | - | -
HMR_8367 | ITP + N-acetylgalactosamine => H+ + IDP + N-acetylgalactosamine-1-phosphate | cytosol | - | - | -
HMR_8371 | H2O + mannose-6-phosphate + PEP => 3-deoxy-D-glycero-D-galacto-2-nonulosonic acid-9-phosphate + Pi | cytosol | - | NANS | -
HMR_8372 | 3-deoxy-D-glycero-D-galacto-2-nonulosonic acid-9-phosphate + H2O => 3-deoxy-D-glycero-D-galacto-2-nonulosonic acid + Pi | cytosol | - | - | -
HMR_8375 | chitin-component + H2O => N-acetylglucosamine | cytosol | 3.2.1.14 | CHIT1 or CHI3L1 or CHIA or MANSC1 | -
HMR_8376 | chitin-component + H2O => N-acetylglucosamine | extracellular | 3.2.1.14 | CHIA | -
HMR_8672 | H+ + UDP-glucuronate => CO2 + UDP-xylose | Golgi apparatus | 4.1.1.35 | UXS1 | -

Genes: CHIT1, CHIA, HEXD, HEXB, HEXA, UXS1, UAP1, UAP1L1, GALE, GNPDA2, GNPDA1, GFPT2, GFPT1, GCK, HK3, HKDC1, HK2, HK1, NAGK, GNE, RENBP, NANS, NANP, CMAS, GNPNAT1, PGM3, TGDS, NPL, CHI3L1, MANSC1